Organism: Clostridium thermobutyricum. Proteins placed by automatic annotation (unreviewed entries).

Member: ribonucleoside-diphosphate reductase (EC 1.17.4.1). Genes: HMPREF1092_02380 (N9XM29), HMPREF1092_02381 (N9XXV8)
  a 2'-deoxyribonucleoside 5'-diphosphate + [thioredoxin]-disulfide + H2O = a ribonucleoside 5'-diphosphate + [thioredoxin]-dithiol [RHEA:23252]

Pathway: DNA replication (genetic information processing) in Clostridium thermobutyricum.
